L-valine biosynthesis in Algoriphagus halophilus

Class: Amino-acid biosynthesis. Proteins placed by automatic annotation (unreviewed entries).

Sub-pathway: L-valine from pyruvate
Step 1 of 4: acetolactate synthase (EC 2.2.1.6). Genes: SAMN05444394_2408 (A0A1N6FFC4), SAMN05444394_2409 (A0A1N6FFH3)
  2 pyruvate + H(+) = (2S)-2-acetolactate + CO2 [RHEA:25249]
Step 3 of 4: dihydroxy-acid dehydratase (EC 4.2.1.9). Genes: ilvD (SAMN05444394_2410, A0A1N6FFI1)
  (2R,3R)-2,3-dihydroxy-3-methylpentanoate = (S)-3-methyl-2-oxopentanoate + H2O [RHEA:27694]
  (2R)-2,3-dihydroxy-3-methylbutanoate = 3-methyl-2-oxobutanoate + H2O [RHEA:24809]
Step 4 of 4: branched-chain-amino-acid transaminase (EC 2.6.1.42). Genes: SAMN05444394_0982 (A0A1N6DIX0)
  L-valine + 2-oxoglutarate = 3-methyl-2-oxobutanoate + L-glutamate [RHEA:24813]
  L-isoleucine + 2-oxoglutarate = (S)-3-methyl-2-oxopentanoate + L-glutamate [RHEA:24801]
  L-leucine + 2-oxoglutarate = 4-methyl-2-oxopentanoate + L-glutamate [RHEA:18321]

Not placed at a step:
Other members. Genes: SAMN05444394_2407 (A0A1N6FFK2)
